Tyrosine metabolism - Fluviibacter phosphoraccumulans
KEGG pathway fpho00350
Organism: Fluviibacter phosphoraccumulans (Prokaryotes > Bacteria > Betaproteobacteria > Fluviibacter)
Genes are placed on KEGG's reference pathway by orthology. The organism may not use every step.
Class: Metabolism > Amino acid metabolism

Reactions:
  L-Tyrosine <=> 3-(4-Hydroxyphenyl)pyruvate. L-Tyrosine + 2-Oxoglutarate <=> 3-(4-Hydroxyphenyl)pyruvate + L-Glutamate (R00734, EC 2.6.1.57, 2.6.1.9). Catalysed by histidinol-phosphate aminotransferase: hisC (SHINM1_013310), hisC2 (SHINM1_014320); aromatic-amino-acid transaminase: aspC (SHINM1_009580).
  3-Fumarylpyruvate => Pyruvate + Fumarate. 3-Fumarylpyruvate + H2O <=> Fumarate + Pyruvate (R01085, EC 3.7.1.20). Catalysed by fumarylpyruvate hydrolase: SHINM1_022360.
  Succinate semialdehyde => Succinate. Succinate semialdehyde + NAD+ + H2O <=> Succinate + NADH + H+ (R00713, EC 1.2.1.16). Catalysed by succinate-semialdehyde dehydrogenase / glutarate-semialdehyde dehydrogenase: gabD (SHINM1_022200).
  Succinate semialdehyde => Succinate. Succinate semialdehyde + NADP+ + H2O <=> Succinate + NADPH + H+ (R00714, EC 1.2.1.16, 1.2.1.79). Catalysed by succinate-semialdehyde dehydrogenase / glutarate-semialdehyde dehydrogenase: gabD.

Compounds on the reference map, across all species:
Pyruvate; Succinate; L-Tyrosine; Fumarate; Phenol; Acetoacetate; Succinate semialdehyde; 3,4-Dihydroxy-L-phenylalanine; Tyramine; Hydroquinone; Homogentisate; L-Noradrenaline; 2,5-Dihydroxybenzoate; 4-Hydroxyphenylacetate; L-Adrenaline; 4-Coumarate; Dopaquinone; 4-Maleylacetoacetate; 3,5-Diiodo-L-tyrosine; 4-Fumarylacetoacetate; 3,4-Dihydroxyphenylacetate; 3-(4-Hydroxyphenyl)pyruvate; Maleic acid; L-Dopachrome; Thyroxine; Rosmarinate; Maleylpyruvate; N-Methyltyramine; Triiodothyronine; 3-Fumarylpyruvate; 3-Iodo-L-tyrosine; 2-Oxohept-3-enedioate; 4-Chlorophenylacetate; Dopamine; 4-Hydroxyphenylacetaldehyde; (R)-3-(4-Hydroxyphenyl)lactate; 3,4-Dihydroxyphenylacetaldehyde; 3-(3,4-Dihydroxyphenyl)pyruvate; 5-Carboxy-2-oxohept-3-enedioate; 5,6-Dihydroxyindole-2-carboxylate; 5-Carboxymethyl-2-hydroxymuconate; 3-Amino-3-(4-hydroxyphenyl)propanoate; 2-Hydroxy-5-carboxymethylmuconate semialdehyde; 4-(L-Alanin-3-yl)-2-hydroxy-cis,cis-muconate 6-semialdehyde; 5-(L-Alanin-3-yl)-2-hydroxy-cis,cis-muconate 6-semialdehyde; 4-Hydroxyphenylacetyl-CoA; 2-Hydroxy-3-(4-hydroxyphenyl)propenoate; 3,4-Dihydroxyphenylethyleneglycol; 3,4-Dihydroxymandelaldehyde; 5,6-Dihydroxyindole; Indole-5,6-quinone; 3,4-Dihydroxymandelate; 3-Methoxy-4-hydroxyphenylacetaldehyde; Homovanillate; 3-Methoxy-4-hydroxyphenylglycolaldehyde; 3-Methoxy-4-hydroxymandelate; Gentisate aldehyde; 3-Methoxytyramine; L-Metanephrine; L-Normetanephrine; 3-Hydroxyphenylacetate; 3-Methoxy-4-hydroxyphenylethyleneglycol; 4-Hydroxyphenylacetylglutamic acid; p-Hydroxyphenylacetylglycine; 2-Hydroxyhepta-2,4-dienedioate; 2-Carboxy-2,3-dihydro-5,6-dihydroxyindole; 4-Hydroxyphenylethanol; Salidroside; Stizolobate; Stizolobinate; Hordenine; 2,4-Dihydroxyhept-2-enedioate; 3,4-Dihydroxyphenylpropanoate; Cysteinyldopa; Phaeomelanin; Eumelanin; 5,6-Indolequinone-2-carboxylic acid; (R)-3-(3,4-Dihydroxyphenyl)lactate; Atromentin

Related pathways:
  Citrate cycle (TCA cycle); Phenylalanine metabolism; Phenylalanine, tyrosine and tryptophan biosynthesis; Pyruvate metabolism; Butanoate metabolism
